Organism: Triticum dicoccoides
Source: MapMan bin assignment (PLAZA 5.0)

Ku70-Ku80 helicase complex (5):
- LOC119275693 (ATP-dependent DNA helicase 2 subunit KU70-like)
- LOC119287285 (ATP-dependent DNA helicase 2 subunit KU80-like)
- LOC119299197 (ATP-dependent DNA helicase 2 subunit KU70-like)
- LOC119307433 (ATP-dependent DNA helicase 2 subunit KU70)
- TRIDC5BG082680

KU-helicase-associated exonuclease (1):
TRIDC2BG001130

LIG4-XRCC4 ligase complex (2):
- TRIDC5BG059670
- TRIDC5AG055670

Protein ADP-ribosyltransferase (2):
- LOC119286223 (protein ADP-ribosyltransferase PARP3-like)
- LOC119309419 (protein ADP-ribosyltransferase PARP3-like)

MapMan bin: DNA damage response > nonhomologous end-joining (NHEJ) repair
Identifier: 14.4
Parent bin: DNA damage response
Child terms with annotated genes: DNA damage response > nonhomologous end-joining (NHEJ) repair > Ku70-Ku80 helicase complex (5); DNA damage response > nonhomologous end-joining (NHEJ) repair > KU-helicase-associated DNA exonuclease (WEX) (1); DNA damage response > nonhomologous end-joining (NHEJ) repair > LIG4-XRCC4 ligase complex (2); DNA damage response > nonhomologous end-joining (NHEJ) repair > protein ADP-ribosyltransferase (PARP3) (2)
